Organism: Candidatus Beckwithbacteria bacterium GW2011 GWC1 49 16, genome GCA_001029675.1 (Other_Bacteria); 2 of 9 orthologous groups of one pathway present.

- UbiA, 4-hydroxybenzoate polyprenyltransferase (COG0382; EC 2.5.1.39): UY43_C0001G1089 (AKM79803.1, 308 aa)
  an all-trans-polyprenyl diphosphate + 4-hydroxybenzoate = a 4-hydroxy-3-(all-trans-polyprenyl)benzoate + diphosphate
- UbiG, 2-polyprenyl-6-hydroxyphenol methylase (COG2227; EC 2.1.1.222): UY43_C0001G0589 (AKM79307.1, 256 aa), UY43_C0001G0670 (AKM79387.1, 248 aa), UY43_C0001G0725 (AKM79442.1, 224 aa), UY43_C0001G0729 (AKM79446.1, 255 aa), UY43_C0001G0825 (AKM79542.1, 199 aa)
  a 3-(all-trans-polyprenyl)benzene-1,2-diol + S-adenosyl-L-methionine = a 2-methoxy-6-(all-trans-polyprenyl)phenol + S-adenosyl-L-homocysteine + H(+)
Not found in this genome: UbiC (COG3161), UbiD (COG0043), UbiX (COG0163), UbiH (COG0654), AarF (COG0661), COQ7 (COG2941), COQ4 (COG5031)

Pathway or system: Ubiquinone biosynthesis.
